A KEGG organism pathway
Organism: Paraburkholderia graminis (Prokaryotes > Bacteria > Betaproteobacteria > Paraburkholderia)
The steps and any description are KEGG's general ones. This genome's genes are matched to them by orthology.

[Reaction sequence 1 (genes listed for only part of it)]
(1) Phenylacetic acid => Phenylacetyl-CoA. ATP + Phenylacetic acid + CoA <=> AMP + Diphosphate + Phenylacetyl-CoA (R02539, EC 6.2.1.30). Catalysed by phenylacetate-CoA ligase: paaF (CUJ91_15850).
(2) Phenylacetyl-CoA => 2-(1,2-Epoxy-1,2-dihydrophenyl)acetyl-CoA. Phenylacetyl-CoA + Oxygen + NADPH + H+ <=> 2-(1,2-Epoxy-1,2-dihydrophenyl)acetyl-CoA + H2O + NADP+ (R09838, EC 1.14.13.149). Catalysed by ring-1,2-phenylacetyl-CoA epoxidase subunit PaaA: CUJ91_16735; ring-1,2-phenylacetyl-CoA epoxidase subunit PaaB: CUJ91_16740; ring-1,2-phenylacetyl-CoA epoxidase subunit PaaC: paaI (CUJ91_16745); ring-1,2-phenylacetyl-CoA epoxidase subunit PaaD: paaJ (CUJ91_16750); ring-1,2-phenylacetyl-CoA epoxidase subunit PaaE: paaK (CUJ91_16755).
(3) 2-(1,2-Epoxy-1,2-dihydrophenyl)acetyl-CoA <=> 2-Oxepin-2(3H)-ylideneacetyl-CoA (R09837, EC 5.3.3.18). Catalysed by 2-(1,2-epoxy-1,2-dihydrophenyl)acetyl-CoA isomerase: CUJ91_15840.
(4) 2-Oxepin-2(3H)-ylideneacetyl-CoA => 3-Oxo-5,6-dehydrosuberyl-CoA semialdehyde. Reaction R09836. No gene is listed for this step.
(5) 3-Oxo-5,6-dehydrosuberyl-CoA semialdehyde => 3-Oxo-5,6-dehydrosuberyl-CoA. Reaction R09820. No gene is listed for this step.
(6) 3-Oxo-5,6-dehydrosuberyl-CoA => 5-Carboxy-2-pentenoyl-CoA. 3-Oxo-5,6-dehydrosuberyl-CoA + CoA <=> 5-Carboxy-2-pentenoyl-CoA + Acetyl-CoA (R09839, EC 2.3.1.223). Catalysed by 2-(1,2-epoxy-1,2-dihydrophenyl)acetyl-CoA isomerase: CUJ91_15840.
(7) 5-Carboxy-2-pentenoyl-CoA => (3S)-3-Hydroxyadipyl-CoA. 5-Carboxy-2-pentenoyl-CoA + H2O <=> (3S)-3-Hydroxyadipyl-CoA (R06942, EC 4.2.1.17). Catalysed by enoyl-CoA hydratase: CUJ91_15825.
(8) (3S)-3-Hydroxyadipyl-CoA => 3-Oxoadipyl-CoA. (3S)-3-Hydroxyadipyl-CoA + NAD+ <=> 3-Oxoadipyl-CoA + NADH + H+ (R06941, EC 1.1.1.157). Catalysed by 3-hydroxybutyryl-CoA dehydrogenase: CUJ91_06015, CUJ91_30460.
(9) 3-Oxoadipyl-CoA => Succinyl-CoA. Reaction R00829. No gene is listed for this step.

[Further reactions]
- trans-Cinnamate => cis-3-(3-Carboxyethenyl)-3,5-cyclohexadiene-1,2-diol. trans-Cinnamate + Oxygen + NADH + H+ <=> cis-3-(3-Carboxyethenyl)-3,5-cyclohexadiene-1,2-diol + NAD+ (R06783, EC 1.14.12.19). Catalysed by 3-phenylpropionate/trans-cinnamate dioxygenase ferredoxin reductase component: CUJ91_29810; 3-phenylpropionate/trans-cinnamate dioxygenase ferredoxin component: CUJ91_29870.
- trans-3-Hydroxycinnamate => trans-2,3-Dihydroxycinnamate. trans-3-Hydroxycinnamate + Oxygen + NADH + H+ <=> trans-2,3-Dihydroxycinnamate + H2O + NAD+ (R06787, EC 1.14.13.127). Catalysed by 3-(3-hydroxy-phenyl)propionate hydroxylase: CUJ91_22965, CUJ91_29235.
- 4-Hydroxy-2-oxopentanoate => Acetaldehyde. Acetaldehyde + Pyruvate <=> 4-Hydroxy-2-oxopentanoate (R00750, EC 4.1.3.39). Catalysed by 4-hydroxy 2-oxovalerate aldolase: dmpG (CUJ91_31740).
- Acetaldehyde <=> Acetyl-CoA. Acetaldehyde + CoA + NAD+ <=> Acetyl-CoA + NADH + H+ (R00228, EC 1.2.1.10). Catalysed by acetaldehyde dehydrogenase: CUJ91_31735.
- 3-(3-Hydroxyphenyl)propanoic acid => 3-(2,3-Dihydroxyphenyl)propanoate. 3-(3-Hydroxyphenyl)propanoic acid + Oxygen + NADH + H+ <=> 3-(2,3-Dihydroxyphenyl)propanoate + H2O + NAD+ (R06786, EC 1.14.13.127). Catalysed by 3-(3-hydroxy-phenyl)propionate hydroxylase: CUJ91_22965, CUJ91_29235.
- Phenylpropanoate => cis-3-(Carboxy-ethyl)-3,5-cyclo-hexadiene-1,2-diol. Phenylpropanoate + Oxygen + NADH + H+ <=> cis-3-(Carboxy-ethyl)-3,5-cyclo-hexadiene-1,2-diol + NAD+ (R06782, EC 1.14.12.19). Catalysed by 3-phenylpropionate/trans-cinnamate dioxygenase ferredoxin reductase component: CUJ91_29810; 3-phenylpropionate/trans-cinnamate dioxygenase ferredoxin component: CUJ91_29870.
- Phenyllactate <=> Phenylpyruvate. Phenyllactate + NAD+ <=> Phenylpyruvate + NADH + H+ (R01370, EC 1.1.1.237). Catalysed by hydroxycarboxylate dehydrogenase B: CUJ91_22670.
- Phenylpyruvate <=> L-Phenylalanine. L-Phenylalanine + 2-Oxoglutarate <=> Phenylpyruvate + L-Glutamate (R00694, EC 2.6.1.57, 2.6.1.9). Catalysed by histidinol-phosphate aminotransferase: CUJ91_01855, CUJ91_13435, CUJ91_16180; aromatic-amino-acid transaminase: CUJ91_06165, CUJ91_22945, CUJ91_32455.
- D-Phenylalanine => Phenylpyruvate. D-Phenylalanine + H2O + Quinone <=> Phenylpyruvate + Ammonia + Hydroquinone (R01374, EC 1.4.5.1). Catalysed by D-amino-acid dehydrogenase: CUJ91_00265, CUJ91_13325, CUJ91_16335.
- Phenylpyruvate => 2-Hydroxyphenylacetate. Phenylpyruvate + Oxygen <=> 2-Hydroxyphenylacetate + CO2 (R01372, EC 1.13.11.27). Catalysed by 4-hydroxyphenylpyruvate dioxygenase: hppD (CUJ91_16780), CUJ91_18725.
- Phenylacetaldehyde <=> Phenylacetic acid. Phenylacetaldehyde + NAD+ + H2O <=> Phenylacetic acid + NADH + H+ (R02536, EC 1.2.1.39). Catalysed by phenylacetaldehyde dehydrogenase: CUJ91_25005.
- D-Phenylalanine <=> Phenylpyruvate. D-Phenylalanine + 2-Oxoglutarate <=> Phenylpyruvate + D-Glutamate (R01582, EC 2.6.1.21). Catalysed by D-alanine transaminase: CUJ91_01480.
- 2-Phenylacetamide => Phenylacetic acid. 2-Phenylacetamide + H2O <=> Phenylacetic acid + Ammonia (R02540, EC 3.5.1.4). Catalysed by amidase: CUJ91_00270, CUJ91_00960, CUJ91_26520, CUJ91_27525, CUJ91_29510, CUJ91_33355.
- Phenyllactate <=> Phenylpyruvate. Phenyllactate + NADP+ <=> Phenylpyruvate + NADPH + H+ (R01371, EC 1.1.1.237). Catalysed by hydroxycarboxylate dehydrogenase B: CUJ91_22670.

[Compounds on the reference map, across all species]
Pyruvate; Acetyl-CoA; Succinate; L-Phenylalanine; L-Tyrosine; Acetaldehyde; Succinyl-CoA; Fumarate; Phenylpyruvate; trans-Cinnamate; Benzoyl-CoA; Phenylacetyl-CoA; 2-Hydroxy-2,4-pentadienoate; Phenylacetaldehyde; 4-Hydroxyphenylacetate; 3-(2-Hydroxyphenyl)propanoate; trans-2-Hydroxycinnamate; alpha-Oxo-benzeneacetic acid; 3-Oxoadipyl-CoA; D-Phenylalanine; 2-Phenylacetamide; 2-Hydroxy-3-phenylpropenoate; N-Acetyl-L-phenylalanine; 4-Hydroxy-2-oxopentanoate; 3-(2,3-Dihydroxyphenyl)propanoate; Phenylacetylglutamine; 2-Hydroxy-6-oxonona-2,4-diene-1,9-dioate; Phenethylamine; 3-Hydroxyphenylacetate; Phenylacetylglycine; Phenyllactate; Phenylpropanoate; 2-Hydroxyphenylacetate; Phenylethyl alcohol; 2,6-Dihydroxyphenylacetate; Phenylacetic acid; 3-(3-Hydroxyphenyl)propanoic acid; cis-3-(Carboxy-ethyl)-3,5-cyclo-hexadiene-1,2-diol; trans-3-Hydroxycinnamate; cis-3-(3-Carboxyethenyl)-3,5-cyclohexadiene-1,2-diol; trans-2,3-Dihydroxycinnamate; 2-Hydroxy-6-ketononatrienedioate; 5-Carboxy-2-pentenoyl-CoA; (3S)-3-Hydroxyadipyl-CoA; Phenylglyoxylyl-CoA; 3-Oxo-5,6-dehydrosuberyl-CoA; 3-Oxo-5,6-dehydrosuberyl-CoA semialdehyde; 2-Oxepin-2(3H)-ylideneacetyl-CoA; 2-(1,2-Epoxy-1,2-dihydrophenyl)acetyl-CoA; Polyporic acid

This pathway is Phenylalanine metabolism - Paraburkholderia graminis.
KEGG pathway pgp00360
Class: Metabolism > Amino acid metabolism

[Related pathways]
- Glycolysis / Gluconeogenesis; Citrate cycle (TCA cycle); Tyrosine metabolism; Benzoate degradation; Phenylalanine, tyrosine and tryptophan biosynthesis; Styrene degradation
